Organism: Stecheria intestinalis. Proteins placed by automatic annotation (unreviewed entries).

Other members. Genes: FYJ51_12595 (A0A7X2TGH1)

Pathway: butanoate metabolism (lipid metabolism) in Stecheria intestinalis.
